Brucella abortus NCTC 10505

Carbohydrate-active enzymes of this genome, by CAZy family (locus or protein name [GenBank protein]).
Taxonomy ID: 235
Lineage: cellular organisms; Bacteria; Pseudomonadati; Pseudomonadota; Alphaproteobacteria; Hyphomicrobiales; Brucellaceae; Brucella/Ochrobactrum group; Brucella; Brucella melitensis group
Glycoside Hydrolases (GH) in 21 proteins; GlycosylTransferases (GT) in 27 proteins; Carbohydrate Esterases (CE) in 3 proteins; Carbohydrate-Binding Modules (CBM) in 2 proteins

GH3
  DO78_794 [AIJ57319.1]
GH23
  DO78_2082 [AIJ58656.1]
  DO78_1394 [AIJ58359.1]
  DO78_1329 [AIJ58726.1]
  DO78_573 [AIJ56853.1]
GH25
  DO78_2339 [AIJ59691.1]
  DO78_1334 [AIJ58546.1]
GH26
  DO78_2393 [AIJ58882.1]
GH73
  DO78_185 [AIJ57112.1]
GH102
  DO78_1913 (MltA) [AIJ58229.1]
GH103
  DO78_1678 [AIJ58602.1]
  DO78_2049 [AIJ57834.1]
  DO78_1335 [AIJ58398.1]
  DO78_3092 (fragment) [AIJ59063.1]
GH108
  DO78_899 [AIJ58689.1]
  DO78_773 [AIJ57088.1]
GHnc
  DO78_2962 [AIJ58936.1]
  DO78_3091 [AIJ59436.1]
  DO78_1109 [AIJ58106.1]
GT2
  DO78_3126 [AIJ59422.1]
  DO78_846 [AIJ57374.1]
  DO78_2390 [AIJ59888.1]
  DO78_3156 [AIJ59677.1]
  DO78_254 [AIJ57450.1]
GT4
  DO78_466 [AIJ57057.1]
  DO78_1385 [AIJ57508.1]
  DO78_898 [AIJ57464.1]
  DO78_475 [AIJ57548.1]
GT19
  DO78_1058 (LpxB) [AIJ58413.1]
GT25
  DO78_276 [AIJ56950.1]
  DO78_1475 [AIJ57063.1]
GT25+GT121
  DO78_548 [AIJ58107.1]
GT26
  DO78_3123 (fragment) [AIJ59155.1]
GT28
  DO78_1319 (MurG) [AIJ57402.1]
GT30
  DO78_2127 [AIJ59400.1]
GT32
  DO78_1025 (probable fragment) [AIJ57045.1]
GT51
  DO78_517 [AIJ57877.1]
  DO78_828 [AIJ58196.1]
  DO78_46 [AIJ57920.1]
  DO78_1633 [AIJ56962.1]
GT83
  DO78_3158 [AIJ58862.1]
GT84+GH189+GH94
  DO78_40 [AIJ58396.1]
GT119
  DO78_1320 (FtsW) [AIJ58166.1]
GTnc
  DO78_337 (fragment) [AIJ57019.1]
  DO78_896 [AIJ58750.1]
CE4
  DO78_299 (UraD) [AIJ57432.1]
CE9
  DO78_2735 (NagA) [AIJ59706.1]
CE11
  DO78_1312 (LpxC) [AIJ56972.1]
CBM50
  DO78_383 [AIJ58621.1]
  DO78_803 [AIJ56844.1]